Organism: Musa acuminata
Source: MapMan bin assignment (PLAZA 5.0)

CCT chaperonin complex (16):
Ma01_g08200 Ma02_g00230 Ma02_g03730 Ma02_g23350 Ma03_g21820 Ma03_g25670 Ma03_g26770 Ma04_g17090 Ma05_g08740 Ma06_g08410 Ma06_g11060 Ma06_g25880 Ma08_g04480 Ma08_g18860 Ma09_g20870 Ma11_g14890

Prefoldin co-chaperone complex (9):
Ma04_g21690, Ma10_g14430, Ma06_g15920, Ma02_g04000, Ma08_g34180, Ma04_g18300, Ma04_g02320, Ma05_g11730, Ma08_g01200

Post-CCT pathway (6):
Ma01_g13380 Ma01_g14890 Ma08_g11900 Ma08_g34610 Ma09_g26800 Ma11_g03560

MapMan bin: Cytoskeleton organisation > actin and tubulin folding
Identifier: 20.3
Parent bin: Cytoskeleton organisation
Child terms with annotated genes: Cytoskeleton organisation > actin and tubulin folding > CCT chaperonin folding complex (16); Cytoskeleton organisation > actin and tubulin folding > Prefoldin co-chaperone complex (9); Cytoskeleton organisation > actin and tubulin folding > post-CCT Tubulin folding pathway (6)
